EMBL GEMs Desulfotomaculum putei DSM 12395: Inorganic Ion Transport and Metabolism
Organism: Desulfotomaculum putei DSM 12395
29 reactions and 10 genes.
The model file names no subsystems; reactions are grouped by the subsystem or pathway that their identifiers have in BiGG, VMH, KEGG or MetaCyc, so a group may be only a fragment of its pathway.

- Calcium [cytosol] + Sodium [periplasm] ⇌ Sodium [cytosol] + Calcium [periplasm]. Calcium / sodium antiporter (1:1), encoded by WP_073239937.1.
- H+ [cytosol] + 2 Chloride [periplasm] → 2 Chloride [cytosol] + H+ [periplasm]. Chloride transport out via proton antiport (2:1) (periplasm), no gene assigned.
- ATP [cytosol] + Co2+ [cytosol] + H2O [cytosol] → ADP [cytosol] + H+ [cytosol] + Phosphate [cytosol] + Co2+ [periplasm]. Cobalt (Co+2) ABC transporter (periplasm), encoded by WP_073239533.1.
- Co2+ [cytosol] + H+ [periplasm] → H+ [cytosol] + Co2+ [periplasm]. Cobalt (Co+2) transport out via proton antiport (periplasm), encoded by WP_073235706.1.
- Reduced FMN + Methanesulfonate + O2 → Formaldehyde + FMN + H+ + H2O + Sulfite in the cytosol. FMNH2-dependent monooxygenase (methanesulfonate) (EC 1.14.14.5), no gene assigned.
- ATP [cytosol] + H2O [cytosol] + Fe-enterobactin [periplasm] → ADP [cytosol] + Fe-enterobactin [cytosol] + H+ [cytosol] + Phosphate [cytosol]. Fe-enterobactin transport via ABC system (periplasm) (EC 3.6.3.34), no gene assigned.
- 2 Fe-enterobactin + Reduced FMN → 2 Enterochelin + 2 Fe2+ + FMN + 2 H+ in the cytosol. Fe-enterobactin reduction (Fe(III)-unloading), no gene assigned.
- Fe2+ [cytosol] + H+ [periplasm] → H+ [cytosol] + Fe2+ [periplasm]. Iron (Fe+2) transport out via proton antiport (periplasm), encoded by WP_073235706.1.
- ATP [cytosol] + H2O [cytosol] + Fe2+ [periplasm] → ADP [cytosol] + Fe2+ [cytosol] + H+ [cytosol] + Phosphate [cytosol]. Iron (II) transport via ABC system (periplasm), encoded by WP_073235574.1.
- Enterochelin [periplasm] + H+ [periplasm] → H+ [cytosol] + Enterochelin [extracellular space]. Enterochelin transport (secretion periplasm), no gene assigned.
- ATP [cytosol] + H2O [cytosol] + Hg2+ [cytosol] → ADP [cytosol] + H+ [cytosol] + Phosphate [cytosol] + Hg2+ [periplasm]. Mercury (Hg+2) ABC transporter (periplasm), encoded by WP_073239533.1.
- Hg2+ [cytosol] + H+ [periplasm] → H+ [cytosol] + Hg2+ [periplasm]. Mercury (Hg+2) transport out via proton antiport (periplasm), encoded by WP_073235706.1.
- H+ [periplasm] + Potassium [periplasm] → H+ [cytosol] + Potassium [cytosol]. Potassium transport in via proton symport (periplasm), encoded by WP_073237906.1 or WP_073239274.1.
- ATP [cytosol] + H2O [cytosol] + Magnesium [periplasm] → ADP [cytosol] + H+ [cytosol] + Magnesium [cytosol] + Phosphate [cytosol]. Magnesium (Mg+2) ABC transporter (ubtake, periplasm) (EC 3.6.3.2), encoded by WP_073238112.1.
- Mn2+ [cytosol] + H+ [periplasm] → H+ [cytosol] + Mn2+ [periplasm]. Manganese (Mn+2) transport out via proton antiport (periplasm), encoded by WP_073235706.1.
- Nitrous oxide [periplasm] ⇌ Nitrous oxide [cytosol]. Nitrious oxide transport (diffusion), spontaneous (no gene).
- Ammonium [periplasm] ⇌ Ammonium [cytosol]. Ammonia reversible transport (periplasm), spontaneous (no gene).
- H+ [periplasm] + Nitrite [periplasm] ⇌ H+ [cytosol] + Nitrite [cytosol]. Nitrite transport in via proton symport, reversible (periplasm), no gene assigned.
- H+ [periplasm] + Sulfate [periplasm] → H+ [cytosol] + Sulfate [cytosol]. Sulfate transport in via proton symport (periplasm to cytoplasm), no gene assigned.
- ATP [cytosol] + H2O [cytosol] + Zinc [cytosol] → ADP [cytosol] + H+ [cytosol] + Phosphate [cytosol] + Zinc [periplasm]. Zinc (Zn+2) ABC transporter, efflux (periplasm) (EC 3.6.3.5), encoded by WP_073239533.1.
- Zinc [cytosol] + H+ [periplasm] → H+ [cytosol] + Zinc [periplasm]. Zinc (Zn+2) transport out via proton antiport (periplasm), encoded by WP_073235706.1.
- ATP [cytosol] + Cadmium [cytosol] + H2O [cytosol] → ADP [cytosol] + H+ [cytosol] + Phosphate [cytosol] + Cadmium [periplasm]. Cadmium (Cd+2) ABC transporter (periplasm) (EC 3.6.3.46), encoded by WP_073239533.1.
- Cadmium [periplasm] → Cadmium [cytosol]. Cadmium (+2) transport in via permease (no H+), no gene assigned.
- Cadmium [cytosol] + H+ [periplasm] → H+ [cytosol] + Cadmium [periplasm]. Cadmium (Cd+2) transport out via proton antiport (periplasm), encoded by WP_073235706.1.
- ATP [cytosol] + Cu2+ [cytosol] + H2O [cytosol] → ADP [cytosol] + H+ [cytosol] + Phosphate [cytosol] + Cu2+ [periplasm]. Copper (Cu+2) ABC transporter (periplasm) (EC 3.6.3.4), encoded by WP_073239533.1.
- Cu2+ [periplasm] → Cu2+ [cytosol]. Copper transport in via permease (no H+), no gene assigned.
- ATP [cytosol] + H2O [cytosol] + Nickel [cytosol] → ADP [cytosol] + H+ [cytosol] + Phosphate [cytosol] + Nickel [periplasm]. Nickle (Ni+2) ABC transporter (periplasm) (EC 3.6.3.24), encoded by WP_073239533.1.
- ATP [cytosol] + H2O [cytosol] + Nickel [periplasm] → ADP [cytosol] + H+ [cytosol] + Nickel [cytosol] + Phosphate [cytosol]. Nickel transport via ABC system (uptake, periplasm) (EC 3.6.3.24), encoded by WP_073235464.1 and WP_073235474.1 and WP_073238452.1.
- Nickel [cytosol] + H+ [periplasm] → H+ [cytosol] + Nickel [periplasm]. Nickle (Ni+2) transport out via proton antiport (periplasm), encoded by WP_073235706.1.